D-ribose degradation in Salipaludibacillus aurantiacus

Class: Carbohydrate metabolism. Proteins placed by automatic annotation (unreviewed entries).

Sub-pathway: D-ribose 5-phosphate from beta-D-ribopyranose
Step 1 of 2: D-ribose pyranase (EC 5.4.99.62). Genes: rbsD (SAMN05518684_10734, A0A1H9U8M8)
  beta-D-ribopyranose = beta-D-ribofuranose [RHEA:25432]
Step 2 of 2: ribokinase (EC 2.7.1.15). Genes: rbsK (SAMN05518684_104138, A0A1H9SBW5), rbsK (SAMN05518684_10735, A0A1H9U8M6)
  D-ribose + ATP = D-ribose 5-phosphate + ADP + H(+) [RHEA:13697]

Not placed at a step:
Member: deoxyribokinase (EC 2.7.1.229). Genes: deoK (SAMN05518684_11412, A0A1H9W2X1)
  2-deoxy-D-ribose + ATP = 2-deoxy-D-ribose 5-phosphate + ADP + H(+) [RHEA:30871]
